One subsystem of EMBL GEMs Rhodopirellula sallentina SM41, a genome-scale metabolic model of Rhodopirellula sallentina SM41: 6 reactions and 8 genes.
The model file names no subsystems; reactions are grouped by the subsystem or pathway that their identifiers have in BiGG, VMH, KEGG or MetaCyc, so a group may be only a fragment of its pathway.

- ATP + L-Glutamate + Ammonium => ADP + L-Glutamine + H+ + Phosphate in the cytosol. Glutamine synthetase (EC 6.3.1.2), encoded by WP_008677588.1 or WP_044302240.1.
- L-Glutamine + H2O => L-Glutamate + Ammonium in the cytosol. Glutaminase (EC 6.3.5.5), encoded by WP_008676800.1.
- L-Glutamate + H+ => 4-Aminobutanoate + CO2 in the cytosol. Glutamate Decarboxylase (EC 4.1.1.15), encoded by WP_008674108.1 or WP_008674447.1.
- L-Glutamate + H2O + NAD+ => 2-Oxoglutarate + H+ + NADH + Ammonium in the cytosol. Glutamate dehydrogenase  NAD (EC 1.4.1.4), encoded by WP_008686709.1.
- 2-Oxoglutarate + L-Glutamine + H+ + NADH => 2 L-Glutamate + NAD+ in the cytosol. Glutamate synthase  NADH2 (EC 1.4.1.14), encoded by WP_008680009.1.
- 2-Oxoglutarate + L-Glutamine + H+ + NADPH => 2 L-Glutamate + NADP+ in the cytosol. Glutamate synthase (NADPH) (EC 1.4.1.13), encoded by WP_008680009.1 and WP_044302575.1.

Genes: WP_008677588.1, WP_044302240.1, WP_008674108.1, WP_008674447.1, WP_008686709.1, WP_008676800.1, WP_008680009.1, WP_044302575.1

Subsystem: Glutamate metabolism